16bestgem Fistulifera solaris: GABA shunt
Organism: Fistulifera solaris
3 reactions and 9 genes.

reaction | equation | compartment | EC | gene rule | PMID
GABATRANSAM-RXN: 4-Aminobutanoate:2-oxoglutarate aminotransferase | 4-aminobutanoate + 2-oxoglutarate <=> L-glutamate + succinate semialdehyde | cytosol | - | FisN_13Hh057 and FisN_13Lh057 | -
GLUTAMATE-DEHYDROGENASE-NADP+-RXN: glutamate dehydrogenase | NAD(P)+ + H2O + L-glutamate <=> NAD(P)H + 2-oxoglutarate + ammonium + H+ | cytosol | - | (FisN_16Lh205 and FisN_16Hh205) or (FisN_16Lh023 and FisN_16Hu003 and FisN_16Hh023) | -
SUCCINATE-SEMIALDEHYDE-DEHYDROGENASE-RXN: succinate-semialdehyde dehydrogenase | succinate semialdehyde + H2O + NAD+ => succinate + NADH + 2 H+ | cytosol | - | FisN_10Hh211 and FisN_10Lh211 | -

Genes: FisN_13Hh057, FisN_13Lh057, FisN_16Lh205, FisN_16Hh205, FisN_16Lh023, FisN_16Hu003, FisN_16Hh023, FisN_10Hh211, FisN_10Lh211